# Protein homeostasis > ubiquitin-proteasome system > 26S proteasome > 19S regulatory particle > ATPase components > regulatory component RPT6

Organism: Lupinus albus
Source: MapMan bin assignment (PLAZA 5.0)

Genes assigned to this bin (2):
- Lalb_Chr01g0011691
- Lalb_Chr25g0278551

Identifier: 19.2.5.2.1.6
Parent bin: Protein homeostasis > ubiquitin-proteasome system > 26S proteasome > 19S regulatory particle > ATPase components
